A KEGG organism pathway
Organism: Chitinophaga pendula (Prokaryotes > Bacteria > Bacteroidota > Chitinophaga)
Projected from a reference pathway through KEGG orthologs, so not all of it need apply to this organism.

Reaction sequence 1
1. Pyruvate => (S)-2-Acetolactate. (S)-2-Acetolactate + CO2 <=> 2 Pyruvate (R00226, EC 2.2.1.6). Catalysed by acetolactate synthase I/II/III large subunit: ilvB (KTO58_17425), KTO58_25260; acetolactate synthase I/III small subunit: ilvN (KTO58_17420).
2. (S)-2-Acetolactate <=> 3-Hydroxy-3-methyl-2-oxobutanoic acid (R05071, EC 1.1.1.86). Catalysed by ketol-acid reductoisomerase: ilvC (KTO58_17415).
3. 3-Hydroxy-3-methyl-2-oxobutanoic acid <=> (R)-2,3-Dihydroxy-3-methylbutanoate. (R)-2,3-Dihydroxy-3-methylbutanoate + NADP+ <=> 3-Hydroxy-3-methyl-2-oxobutanoic acid + NADPH + H+ (R04440, EC 1.1.1.86). Catalysed by ketol-acid reductoisomerase: ilvC.
- Alternative to steps 2-3: (S)-2-Acetolactate => (R)-2,3-Dihydroxy-3-methylbutanoate. (R)-2,3-Dihydroxy-3-methylbutanoate + NADP+ <=> (S)-2-Acetolactate + NADPH + H+ (R04439, EC 1.1.1.86). Catalysed by ketol-acid reductoisomerase: ilvC.
4. (R)-2,3-Dihydroxy-3-methylbutanoate => 3-Methyl-2-oxobutanoic acid. (R)-2,3-Dihydroxy-3-methylbutanoate <=> 3-Methyl-2-oxobutanoic acid + H2O (R04441, EC 4.2.1.9). Catalysed by dihydroxy-acid dehydratase: ilvD (KTO58_17430).
5. 3-Methyl-2-oxobutanoic acid => L-Valine. L-Valine + 2-Oxoglutarate <=> 3-Methyl-2-oxobutanoic acid + L-Glutamate (R01214, EC 2.6.1.42). Catalysed by branched-chain amino acid aminotransferase: KTO58_17435, KTO58_18730.
6. New starting compound: 2-Oxobutanoate => (S)-2-Aceto-2-hydroxybutanoate. Pyruvate + 2-Oxobutanoate <=> (S)-2-Aceto-2-hydroxybutanoate + CO2 (R08648, EC 2.2.1.6). Catalysed by acetolactate synthase I/II/III large subunit: ilvB, KTO58_25260; acetolactate synthase I/III small subunit: ilvN.
7. (S)-2-Aceto-2-hydroxybutanoate <=> (R)-3-Hydroxy-3-methyl-2-oxopentanoate (R05069, EC 1.1.1.86). Catalysed by ketol-acid reductoisomerase: ilvC.
8. (R)-3-Hydroxy-3-methyl-2-oxopentanoate <=> (R)-2,3-Dihydroxy-3-methylpentanoate. (R)-2,3-Dihydroxy-3-methylpentanoate + NADP+ <=> (R)-3-Hydroxy-3-methyl-2-oxopentanoate + NADPH + H+ (R05068, EC 1.1.1.86). Catalysed by ketol-acid reductoisomerase: ilvC.
9. (R)-2,3-Dihydroxy-3-methylpentanoate => (S)-3-Methyl-2-oxopentanoic acid. (R)-2,3-Dihydroxy-3-methylpentanoate <=> (S)-3-Methyl-2-oxopentanoic acid + H2O (R05070, EC 4.2.1.9). Catalysed by dihydroxy-acid dehydratase: ilvD.
10. (S)-3-Methyl-2-oxopentanoic acid => L-Isoleucine. L-Isoleucine + 2-Oxoglutarate <=> (S)-3-Methyl-2-oxopentanoic acid + L-Glutamate (R02199, EC 2.6.1.42). Catalysed by branched-chain amino acid aminotransferase: KTO58_17435, KTO58_18730.

Reaction sequence 2
1. Pyruvate => (R)-2-Methylmalate. Acetyl-CoA + Pyruvate + H2O <=> (R)-2-Methylmalate + CoA (R07399, EC 2.3.3.21). Catalysed by (R)-citramalate synthase: KTO58_11180.
2. (R)-2-Methylmalate => 2-Methylmaleate. (R)-2-Methylmalate <=> 2-Methylmaleate + H2O (R03896, EC 4.2.1.35). Catalysed by 3-isopropylmalate/(R)-2-methylmalate dehydratase large subunit: leuC (KTO58_11170), leuC (KTO58_16920); 3-isopropylmalate/(R)-2-methylmalate dehydratase small subunit: leuD (KTO58_11175), leuD (KTO58_16910).
3. 2-Methylmaleate => D-erythro-3-Methylmalate. 2-Methylmaleate + H2O <=> D-erythro-3-Methylmalate (R03898, EC 4.2.1.35). Catalysed by 3-isopropylmalate/(R)-2-methylmalate dehydratase large subunit: leuC; 3-isopropylmalate/(R)-2-methylmalate dehydratase small subunit: leuD.
4. D-erythro-3-Methylmalate => 2-Oxobutanoate. 2-Oxobutanoate + CO2 + NADH + H+ <=> D-erythro-3-Methylmalate + NAD+ (R00994, EC 1.1.1.85). Catalysed by 3-isopropylmalate dehydrogenase: leuB (KTO58_11185), leuB (KTO58_16905).

Reaction sequence 3
1. 3-Methyl-2-oxobutanoic acid + Acetyl-CoA => alpha-Isopropylmalate. alpha-Isopropylmalate + CoA <=> Acetyl-CoA + 3-Methyl-2-oxobutanoic acid + H2O (R01213, EC 2.3.3.13). Catalysed by 2-isopropylmalate synthase: KTO58_16900.
2. alpha-Isopropylmalate <=> (2R,3S)-3-Isopropylmalate. alpha-Isopropylmalate <=> 2-Isopropylmaleate + H2O (R03968, EC 4.2.1.33). Catalysed by 3-isopropylmalate/(R)-2-methylmalate dehydratase large subunit: leuC; 3-isopropylmalate/(R)-2-methylmalate dehydratase small subunit: leuD. Then: (2R,3S)-3-Isopropylmalate <=> 2-Isopropylmaleate + H2O (R04001, EC 4.2.1.33). Catalysed by 3-isopropylmalate/(R)-2-methylmalate dehydratase large subunit: leuC; 3-isopropylmalate/(R)-2-methylmalate dehydratase small subunit: leuD.
3. (2R,3S)-3-Isopropylmalate => 4-Methyl-2-oxopentanoate. (2R,3S)-3-Isopropylmalate + NAD+ <=> (2S)-2-Isopropyl-3-oxosuccinate + NADH + H+ (R04426, EC 1.1.1.85). Catalysed by 3-isopropylmalate dehydrogenase: leuB. Then: 4-Methyl-2-oxopentanoate + CO2 <=> (2S)-2-Isopropyl-3-oxosuccinate (R01652). Non-enzymatic.

Further reactions
- L-Threonine => 2-Oxobutanoate. L-Threonine <=> 2-Oxobutanoate + Ammonia (R00996, EC 4.3.1.19). Catalysed by threonine dehydratase: ilvA (KTO58_17410).
- L-Leucine <=> 4-Methyl-2-oxopentanoate. L-Leucine + 2-Oxoglutarate <=> 4-Methyl-2-oxopentanoate + L-Glutamate (R01090, EC 2.6.1.42). Catalysed by branched-chain amino acid aminotransferase: KTO58_17435, KTO58_18730.

Compounds on the reference map, across all species
Pyruvate; Acetyl-CoA; 2-Oxobutanoate; L-Leucine; 3-Methyl-2-oxobutanoic acid; L-Valine; L-Threonine; 4-Methyl-2-oxopentanoate; L-Isoleucine; (S)-3-Methyl-2-oxopentanoic acid; 2-Methylmaleate; alpha-Isopropylmalate; (R)-2-Methylmalate; 2-Isopropylmaleate; 3-Hydroxy-3-methyl-2-oxobutanoic acid; (2S)-2-Isopropyl-3-oxosuccinate; (R)-2,3-Dihydroxy-3-methylbutanoate; (2R,3S)-3-Isopropylmalate; (S)-2-Aceto-2-hydroxybutanoate; (R)-2,3-Dihydroxy-3-methylpentanoate; (S)-2-Acetolactate; D-erythro-3-Methylmalate; (R)-3-Hydroxy-3-methyl-2-oxopentanoate

Name of this pathway: Valine, leucine and isoleucine biosynthesis - Chitinophaga pendula
KEGG pathway chf00290
Class: Metabolism > Amino acid metabolism

Modules complete in this genome
- Valine/isoleucine biosynthesis, pyruvate => valine / 2-oxobutanoate => isoleucine (M00019)
- Isoleucine biosynthesis, pyruvate => 2-oxobutanoate (M00535)
- Isoleucine biosynthesis, threonine => 2-oxobutanoate => isoleucine (M00570)
- Leucine biosynthesis, 2-oxoisovalerate => 2-oxoisocaproate (M00432)

Related pathways
- Glycine, serine and threonine metabolism; Valine, leucine and isoleucine degradation; Pyruvate metabolism
